Asparagine biosynthesis in Shewanella oneidensis MR-1

Genome GCF_000146165.2 (Gammaproteobacteria); 1 of 2 orthologous groups present.

- AsnB, Asparagine synthetase B (glutamine-hydrolyzing) (COG0367; EC 6.3.5.4): SO_RS12815 (WP_011072704.1, 554 aa), SO_RS14800 (WP_011073062.1, 643 aa)
Not found in this genome: AsnA (COG2502)
